D-tagatose 6-phosphate degradation in Rhodanobacter fulvus Jip2

Class: Carbohydrate metabolism. Proteins placed by automatic annotation (unreviewed entries).

Other members. Genes: UU9_13608 (I4VLR5)
